Nucleotide Salvage Pathway in Mycobacterium peregrinum CSUR P2098
Subsystem of EMBL GEMs Mycobacterium peregrinum CSUR P2098, a genome-scale metabolic model of Mycobacterium peregrinum CSUR P2098. It holds 85 reactions and 58 genes.
The model file names no subsystems; reactions are grouped by the subsystem or pathway that their identifiers have in BiGG, VMH, KEGG or MetaCyc, so a group may be only a fragment of its pathway.

1. Adenosine deaminase, EC 3.5.4.4
   Adenosine + H+ + H2O => Inosine + Ammonium  (cytosol)
   Genes: WP_055109592.1

2. Inosine hydrolase, EC 3.2.2.8
   H2O + Inosine => Hypoxanthine + D-Ribose  (cytosol)
   Genes: WP_055111415.1

3. Hypoxanthine dehydrogenase, EC 1.17.1.4
   H2O + Hypoxanthine + NAD+ => H+ + NADH + Xanthine  (cytosol)
   Genes: WP_055110672.1

4. Purine-nucleoside phosphorylase (Xanthosine), EC 2.4.2.1
   Phosphate + Xanthosine <=> Alpha-D-Ribose 1-phosphate + Xanthine  (cytosol)
   Genes: WP_055109567.1

5. Purine-nucleoside phosphorylase (Adenosine), EC 2.4.2.1
   Adenosine + Phosphate <=> Adenine + Alpha-D-Ribose 1-phosphate  (cytosol)
   Genes: WP_055109567.1

6. Adenine deaminase, EC 3.5.4.2
   Adenine + H+ + H2O => Hypoxanthine + Ammonium  (cytosol)
   Genes: WP_055118074.1

7. Hypoxanthine phosphoribosyltransferase (Hypoxanthine), EC 2.4.2.8
   Hypoxanthine + 5-Phospho-alpha-D-ribose 1-diphosphate => IMP + Diphosphate  (cytosol)
   Genes: WP_019343669.1

8. Purine-nucleoside phosphorylase (Inosine), EC 2.4.2.15
   Inosine + Phosphate <=> Hypoxanthine + Alpha-D-Ribose 1-phosphate  (cytosol)
   Genes: WP_055109567.1

9. Purine-nucleoside phosphorylase (Deoxyinosine), EC 2.4.2.4
   Deoxyinosine + Phosphate <=> 2-Deoxy-D-ribose 1-phosphate + Hypoxanthine  (cytosol)
   Genes: WP_055109567.1

10. Purine-nucleoside phosphorylase (Deoxyadenosine), EC 2.4.2.1
   Deoxyadenosine + Phosphate <=> 2-Deoxy-D-ribose 1-phosphate + Adenine  (cytosol)
   Genes: WP_055109567.1

11. Purine-nucleoside phosphorylase (Deoxyguanosine), EC 2.4.2.4
   Deoxyguanosine + Phosphate <=> 2-Deoxy-D-ribose 1-phosphate + Guanine  (cytosol)
   Genes: WP_055109567.1

12. Thymidine phosphorylase, EC 2.4.2.4
   Phosphate + Thymidine <=> 2-Deoxy-D-ribose 1-phosphate + Thymine  (cytosol)
   Genes: WP_082448776.1

13. Guanine deaminase, EC 3.5.4.3
   Guanine + H+ + H2O => Ammonium + Xanthine  (cytosol)
   Genes: WP_055110679.1

14. Xanthine dehydrogenase, EC 1.17.1.4
   H2O + NAD+ + Xanthine => H+ + NADH + Urate  (cytosol)
   Genes: WP_055110672.1 or WP_055111441.1

15. Purine-nucleoside phosphorylase (Guanosine), EC 2.4.2.15
   Guanosine + Phosphate <=> Guanine + Alpha-D-Ribose 1-phosphate  (cytosol)
   Genes: WP_055109567.1

16. Adenine phosphoribosyltransferase, EC 2.4.2.8
   Adenine + 5-Phospho-alpha-D-ribose 1-diphosphate => AMP + Diphosphate  (cytosol)
   Genes: WP_055120045.1

17. Adenylate kinase, EC 2.7.4.3
   AMP + ATP <=> 2 ADP  (cytosol)
   Genes: ACZYZ2_RS05110 [WP_055109924_1]

18. Adentylate kinase (GTP), EC 2.7.4.4
   AMP + GTP <=> ADP + GDP  (cytosol)
   Genes: ACZYZ2_RS05110 [WP_055109924_1]

19. Adenylate cyclase, EC 4.6.1.1
   ATP => CAMP + Diphosphate  (cytosol)
   Genes: WP_055114453.1 or WP_055114739.1 or WP_055116150.1 or WP_055116873.1 or WP_055119542.1 or WP_055120125.1 or WP_055120513.1

20. 3',5'-cyclic-nucleotide phosphodiesterase, EC 3.1.4.53
   CAMP + H2O => AMP + H+  (cytosol)
   Genes: WP_055111811.1

21. Adenosine kinase, EC 2.7.1.74
   Adenosine + ATP => ADP + AMP + H+  (cytosol)
   Genes: ACZYZ2_RS03120 [WP_055115086_1]

22. Ap4A synthetase, EC 2.7.7
   2 ATP + H+ => P1,P4-Bis(5'-adenosyl) tetraphosphate + Diphosphate  (cytosol)
   Genes: WP_055114755.1 or WP_055118011.1

23. Ap4A hydrolase, EC 3.6.1.41
   P1,P4-Bis(5'-adenosyl) tetraphosphate + H2O => 2 ADP + 2 H+  (cytosol)
   Genes: WP_055113410.1

24. ATP amine hydrolysis (spontaneous), EC 3.5.4.18
   ATP + H+ + H2O => ITP + Ammonium  (cytosol)
   Genes: none (spontaneous)

25. Adentylate kinase (ITP)
   AMP + ITP <=> ADP + IDP  (cytosol)
   Genes: ACZYZ2_RS05110 [WP_055109924_1]

26. Nucleoside-triphosphatase (ITP), EC 3.6.1.5
   H2O + ITP => H+ + IDP + Phosphate  (cytosol)
   Genes: WP_055112041.1

27. Nucleoside triphosphate pyrophosphorylase (itp), EC 3.6.1.8
   H2O + ITP => H+ + IMP + Diphosphate  (cytosol)
   Genes: WP_055116102.1

28. Cytosine deaminase, EC 3.5.4.1
   Cytosine + H+ + H2O => Ammonium + Uracil  (cytosol)
   Genes: WP_055110675.1 or WP_055115642.1 or WP_055118435.1

29. Uracil phosphoribosyltransferase, EC 2.4.2.9
   5-Phospho-alpha-D-ribose 1-diphosphate + Uracil => Diphosphate + UMP  (cytosol)
   Genes: WP_055109579.1 or WP_055113599.1 or upp [WP_055114326_1]

30. 5'-nucleotidase (UMP), EC 3.1.3.5
   H2O + UMP => Phosphate + Uridine  (cytosol)
   Genes: WP_055110396.1 or WP_055118460.1

31. Uridine kinase  ATPUridine, EC 2.7.1.48
   ATP + Uridine => ADP + H+ + UMP  (cytosol)
   Genes: WP_055116077.1

32. UMP kinase, EC 2.7.4.4
   ATP + UMP <=> ADP + UDP  (cytosol)
   Genes: pyrH [WP_055112949_1] or WP_055114650.1

33. Uridine kinase (GTP:Uridine), EC 2.7.1.48
   GTP + Uridine => GDP + H+ + UMP  (cytosol)
   Genes: WP_055116077.1

34. Cytidylate kinase (CMP), EC 2.7.4.25
   ATP + CMP <=> ADP + CDP  (cytosol)
   Genes: WP_055114650.1

35. Nucleoside-diphosphate kinase (ATP:CDP), EC 2.7.4.6
   ATP + CDP <=> ADP + CTP  (cytosol)
   Genes: ndk [WP_055115579_1]

36. Nucleoside-triphosphatase (CTP), EC 3.6.1.5
   CTP + H2O => CDP + H+ + Phosphate  (cytosol)
   Genes: WP_055112041.1

37. Ribonucleoside-diphosphate reductase (CDP), EC 1.17.4.1
   CDP + Reduced thioredoxin => DCDP + H2O + Oxidized thioredoxin  (cytosol)
   Genes: trxA [WP_055113744_1] or trxA [WP_055119196_1] or (nrdF [WP_055119916_1] and WP_082448924.1)

38. Cytidylate kinase (dCMP), EC 2.7.4.25
   ATP + DCMP <=> ADP + DCDP  (cytosol)
   Genes: WP_055114650.1

39. Nucleoside-diphosphate kinase (ATP:dCDP), EC 2.7.4.6
   ATP + DCDP <=> ADP + DCTP  (cytosol)
   Genes: ndk [WP_055115579_1]

40. DCTP deaminase, EC 3.5.4.13
   DCTP + H+ + H2O => DUTP + Ammonium  (cytosol)
   Genes: WP_055110729.1

41. DUTP diphosphatase, EC 3.6.1.23
   DUTP + H2O => DUMP + H+ + Diphosphate  (cytosol)
   Genes: WP_055113299.1

42. 5'-nucleotidase (dUMP), EC 3.1.3.89
   DUMP + H2O => Deoxyuridine + Phosphate  (cytosol)
   Genes: WP_055110396.1 or WP_055118460.1

43. Deoxyuridine kinase (ATP:Deoxyuridine), EC 2.7.1.21
   ATP + Deoxyuridine => ADP + DUMP + H+  (cytosol)

44. Thymidylate synthase, EC 2.1.1.45
   DUMP + 5,10-Methylenetetrahydrofolate => 7,8-Dihydrofolate + DTMP  (cytosol)
   Genes: WP_055113147.1 or WP_055113182.1 or WP_055120543.1

45. DTMP kinase, EC 2.7.4.9
   ATP + DTMP <=> ADP + DTDP  (cytosol)
   Genes: WP_055112013.1

46. Nucleoside-diphosphate kinase (ATP:dTDP), EC 2.7.4.6
   ATP + DTDP <=> ADP + DTTP  (cytosol)
   Genes: ndk [WP_055115579_1]

47. Nucleoside triphosphate pyrophosphorylase (dttp), EC 3.6.1.19
   DTTP + H2O => DTMP + H+ + Diphosphate  (cytosol)
   Genes: WP_055116945.1

48. 5'-nucleotidase (dTMP), EC 3.1.3.89
   DTMP + H2O => Phosphate + Thymidine  (cytosol)
   Genes: WP_055110396.1 or WP_055118460.1

49. Nucleoside-diphosphate kinase (ATP:dUDP), EC 2.7.4.6
   ATP + DUDP <=> ADP + DUTP  (cytosol)
   Genes: ndk [WP_055115579_1]

50. Nucleoside triphosphate pyrophosphorylase (dctp), EC 3.6.1.65
   DCTP + H2O => DCMP + H+ + Diphosphate  (cytosol)
   Genes: WP_055116548.1 or WP_055116945.1

51. Nucleoside triphosphate pyrophosphorylase (ctp), EC 3.6.1.8
   CTP + H2O => CMP + H+ + Diphosphate  (cytosol)
   Genes: WP_055116548.1 or WP_055116945.1

52. Diguanylate cyclase
   2 GTP => 2 Diphosphate + Cyclic diguanosine monophosphate  (cytosol)
   Genes: WP_055110472.1 or WP_055112414.1 or WP_055115001.1 or WP_082449423.1

53. GTP diphosphohydrolase, EC 3.6.1.5
   GTP + 2 H2O => GMP + 2 H+ + 2 Phosphate  (cytosol)
   Genes: WP_055120047.1

54. Guanylate kinase (GMP:ATP), EC 2.7.4.8
   ATP + GMP <=> ADP + GDP  (cytosol)
   Genes: WP_055113616.1

55. GTP amine hydrolysis (spontaneous)
   GTP + H+ + H2O => Ammonium + XTP  (cytosol)
   Genes: none (spontaneous)

56. Nucleoside triphosphate pyrophosphorylase (xtp), EC 3.6.1.66
   H2O + XTP => H+ + Diphosphate + Xanthosine 5'-phosphate  (cytosol)
   Genes: WP_055116102.1

57. Guanylate cyclase, EC 4.6.1.2
   GTP => 3',5'-Cyclic GMP + Diphosphate  (cytosol)
   Genes: WP_055114453.1 or WP_055116873.1

58. 3',5'-cyclic-nucleotide phosphodiesterase, EC 3.1.4.35
   3',5'-Cyclic GMP + H2O => GMP + H+  (cytosol)
   Genes: WP_055111811.1

59. Linear diguanylate phosphodiesterase
   H2O + 5-Phosphoguanylyl(3->5)guanosine => 2 GMP + H+  (cytosol)

60. Nucleoside-diphosphate kinase (ATP:GDP), EC 2.7.4.6
   ATP + GDP <=> ADP + GTP  (cytosol)
   Genes: ndk [WP_055115579_1]

61. Nucleoside-diphosphate kinase (ATP:UDP), EC 2.7.4.6
   ATP + UDP <=> ADP + UTP  (cytosol)
   Genes: ndk [WP_055115579_1]

62. Nucleoside triphosphate pyrophosphorylase (utp), EC 3.6.1.8
   H2O + UTP => H+ + Diphosphate + UMP  (cytosol)
   Genes: WP_055116945.1

63. Ribonucleoside-triphosphate reductase (UTP) (flavodoxin)
   UTP + Flavodoxin (reduced) - obsolete => DUTP + H2O + Flavodoxin (oxidized) - obsolete  (cytosol)

64. Nicotinate-nucleotide adenylyltransferase, EC 2.7.7.18
   ATP + H+ + Nicotinate D-ribonucleotide <=> Deamino-NAD+ + Diphosphate  (cytosol)
   Genes: WP_082449021.1

65. 5'-nucleotidase (CMP), EC 3.1.3.91
   CMP + H2O => Cytidine + Phosphate  (cytosol)

66. Cytidine deaminase, EC 3.5.4.5
   Cytidine + H+ + H2O => Ammonium + Uridine  (cytosol)
   Genes: WP_055109594.1

67. ATP:cytidine 5'-phosphotransferase, EC 2.7.1.48
   ATP + Cytidine => ADP + CMP + H+  (cytosol)
   Genes: WP_055116077.1

68. Cytidine kinase (GTP), EC 2.7.1.48
   Cytidine + GTP => CMP + GDP + H+  (cytosol)
   Genes: WP_055116077.1

69. Nucleoside-triphosphatase (GTP), EC 3.6.5.6
   GTP + H2O => GDP + H+ + Phosphate  (cytosol)
   Genes: WP_055112041.1

70. Nucleoside triphosphate pyrophosphorylase (gtp), EC 3.6.1.8
   GTP + H2O => GMP + H+ + Diphosphate  (cytosol)
   Genes: WP_055116945.1

71. Nucleoside triphosphate pyrophosphorylase (atp), EC 3.6.1.8
   ATP + H2O => AMP + H+ + Diphosphate  (cytosol)
   Genes: WP_055116945.1

72. Nucleoside triphosphate tripolyhydrolase
   GTP + H2O => Guanosine + Inorganic triphosphate  (cytosol)
   Genes: WP_055115374.1

73. Ribonucleoside-diphosphate reductase (ADP), EC 1.17.4.1
   ADP + Reduced thioredoxin => DADP + H2O + Oxidized thioredoxin  (cytosol)
   Genes: trxA [WP_055113744_1] or trxA [WP_055119196_1]

74. Deoxyadenylate kinase, EC 2.7.4.3
   ATP + DAMP <=> ADP + DADP  (cytosol)
   Genes: WP_055119186.1

75. Nucleoside-diphosphate kinase (ATP:dADP), EC 2.7.4.6
   ATP + DADP <=> ADP + DATP  (cytosol)
   Genes: ndk [WP_055115579_1]

76. DATP amine hydrolysis (spontaneous)
   DATP + H+ + H2O => DITP + Ammonium  (cytosol)
   Genes: none (spontaneous)

77. Nucleoside triphosphate pyrophosphorylase (ditp), EC 3.6.1.66
   DITP + H2O => DIMP + H+ + Diphosphate  (cytosol)
   Genes: WP_055116102.1

78. 5'-nucleotidase (dIMP)
   DIMP + H2O => Deoxyinosine + Phosphate  (cytosol)

79. Nucleoside triphosphate pyrophosphorylase (datp), EC 3.6.1.19
   DATP + H2O => DAMP + H+ + Diphosphate  (cytosol)
   Genes: WP_055116945.1

80. Ribonucleoside-diphosphate reductase (GDP), EC 1.17.4.1
   GDP + Reduced thioredoxin => DGDP + H2O + Oxidized thioredoxin  (cytosol)
   Genes: trxA [WP_055113744_1] or trxA [WP_055119196_1] or (nrdF [WP_055119916_1] and WP_082448924.1)

81. Deoxyguanylate kinase (dGMP:ATP), EC 2.7.4.8
   ATP + DGMP <=> ADP + DGDP  (cytosol)
   Genes: WP_055113616.1

82. Nucleoside-diphosphate kinase (ATP:dGDP), EC 2.7.4.6
   ATP + DGDP <=> ADP + DGTP  (cytosol)
   Genes: ndk [WP_055115579_1]

83. Nucleoside triphosphate pyrophosphorylase (dgtp), EC 3.6.1.19
   DGTP + H2O => DGMP + H+ + Diphosphate  (cytosol)
   Genes: WP_055116945.1

84. Nucleoside triphosphate tripolyhydrolase, EC 3.1.5.1
   DGTP + H2O => Deoxyguanosine + Inorganic triphosphate  (cytosol)
   Genes: WP_055115374.1

85. Ribonucleoside-diphosphate reductase (UDP), EC 1.17.4.1
   Reduced thioredoxin + UDP => DUDP + H2O + Oxidized thioredoxin  (cytosol)
   Genes: trxA [WP_055113744_1] or trxA [WP_055119196_1]

Genes: WP_055109592.1, WP_055118074.1, ACZYZ2_RS05110, WP_055114453.1, WP_055114739.1, WP_055116150.1, WP_055116873.1, WP_055119542.1, WP_055120125.1, WP_055120513.1, ACZYZ2_RS03120, WP_055120045.1, WP_055113410.1, WP_055114755.1, WP_055118011.1, WP_055110675.1, WP_055115642.1, WP_055118435.1, WP_055109594.1, WP_055116077.1, WP_055114650.1, WP_055119186.1, WP_055110729.1, WP_055113616.1, WP_055110472.1, WP_055112414.1, WP_055115001.1, WP_082449423.1, WP_055112013.1, WP_055113299.1, WP_055120047.1, WP_055110679.1, WP_055110672.1, WP_019343669.1, WP_055111415.1, ndk, WP_082449021.1, WP_055110396.1, WP_055118460.1, WP_055112041.1, WP_055116945.1, WP_055116102.1, WP_055116548.1, WP_055115374.1, WP_055111811.1, WP_055109567.1, trxA, nrdF, WP_082448924.1, WP_082448776.1, WP_055113147.1, WP_055113182.1, WP_055120543.1, pyrH, WP_055109579.1, WP_055113599.1, upp, WP_055111441.1